A KEGG organism pathway
Organism: Gemmata obscuriglobus (Prokaryotes > Bacteria > Planctomycetota > Gemmata)
Projected from a reference pathway through KEGG orthologs, so not all of it need apply to this organism.

[Reaction sequence 1]
1. L-Glutamate => L-Glutamyl 5-phosphate. ATP + L-Glutamate <=> ADP + L-Glutamyl 5-phosphate (R00239, EC 2.7.2.11). Catalysed by glutamate 5-kinase: proB (C1280_15395).
2. L-Glutamyl 5-phosphate => L-Glutamate 5-semialdehyde. L-Glutamate 5-semialdehyde + Orthophosphate + NADP+ <=> L-Glutamyl 5-phosphate + NADPH + H+ (R03313, EC 1.2.1.41). Catalysed by glutamate-5-semialdehyde dehydrogenase: C1280_06875.
3. L-Glutamate 5-semialdehyde <=> (S)-1-Pyrroline-5-carboxylate. L-Glutamate 5-semialdehyde <=> (S)-1-Pyrroline-5-carboxylate + H2O (R03314). Non-enzymatic.
4. (S)-1-Pyrroline-5-carboxylate <=> L-Proline. L-Proline + NADP+ <=> (S)-1-Pyrroline-5-carboxylate + NADPH + H+ (R01251, EC 1.5.1.2). Catalysed by pyrroline-5-carboxylate reductase: proC (C1280_05095).

[Reaction sequence 2]
1. L-Proline => (S)-1-Pyrroline-5-carboxylate. L-Proline + Quinone <=> (S)-1-Pyrroline-5-carboxylate + Hydroquinone (R01253, EC 1.5.5.2). Catalysed by RHH-type transcriptional regulator, proline utilization regulon repressor / proline dehydrogenase / delta 1-pyrroline-5-carboxylate dehydrogenase: pruA (C1280_00950).
2. (S)-1-Pyrroline-5-carboxylate <=> L-Glutamate 5-semialdehyde. L-Glutamate 5-semialdehyde <=> (S)-1-Pyrroline-5-carboxylate + H2O (R03314). Non-enzymatic.
3. L-Glutamate 5-semialdehyde => L-Glutamate. L-Glutamate 5-semialdehyde + NADP+ + H2O <=> L-Glutamate + NADPH + H+ (R13148, EC 1.2.1.88). Catalysed by RHH-type transcriptional regulator, proline utilization regulon repressor / proline dehydrogenase / delta 1-pyrroline-5-carboxylate dehydrogenase: pruA.

[Reaction sequence 3 (genes listed for only part of it)]
1. L-Arginine => Agmatine. L-Arginine <=> Agmatine + CO2 (R00566, EC 4.1.1.19). Catalysed by arginine decarboxylase: C1280_33170.
2. Agmatine => Putrescine. Agmatine + H2O <=> Putrescine + Urea (R01157, EC 3.5.3.11). Catalysed by agmatinase: C1280_15530.
3. New starting compound: S-Adenosyl-L-methionine => S-Adenosylmethioninamine. Reaction R00178. No gene is listed for this step.
4. S-Adenosylmethioninamine + Putrescine => Spermidine. Reaction R01920. No gene is listed for this step.

[Further reactions]
N4-Acetylaminobutanal => 4-Acetamidobutanoate. N4-Acetylaminobutanal + NAD+ + H2O <=> 4-Acetamidobutanoate + NADH + H+ (R05050, EC 1.2.1.3). Catalysed by aldehyde dehydrogenase (NAD+): C1280_25950, C1280_35565.
L-Arginine <=> Guanidinoacetate. L-Arginine + Glycine <=> L-Ornithine + Guanidinoacetate (R00565, EC 2.1.4.1). Catalysed by glycine amidinotransferase: C1280_30850.
(S)-1-Pyrroline-5-carboxylate <=> L-Proline. L-Proline + NAD+ <=> (S)-1-Pyrroline-5-carboxylate + NADH + H+ (R01248, EC 1.5.1.2). Catalysed by pyrroline-5-carboxylate reductase: proC.
L-Arginine => L-Ornithine. L-Arginine + 2 H2O <=> L-Ornithine + CO2 + 2 Ammonia (R13308, EC 3.5.3.27). Catalysed by arginine dihydrolase: C1280_03550.
4-Aminobutanoate => 4-Guanidinobutanoate. L-Arginine + 4-Aminobutanoate <=> L-Ornithine + 4-Guanidinobutanoate (R01989, EC 2.1.4.1). Catalysed by glycine amidinotransferase: C1280_30850.
Agmatine => N-Carbamoylputrescine. Agmatine + H2O <=> N-Carbamoylputrescine + Ammonia (R01416, EC 3.5.3.12). Catalysed by agmatine deiminase: C1280_07225.
N-Carbamoylputrescine => Putrescine. N-Carbamoylputrescine + H2O <=> Putrescine + CO2 + Ammonia (R01152, EC 3.5.1.53). Catalysed by N-carbamoylputrescine amidase: C1280_09870.
4-Aminobutyraldehyde => 4-Aminobutanoate. 4-Aminobutyraldehyde + NADP+ + H2O <=> 4-Aminobutanoate + NADPH + H+ (R01986, EC 1.2.1.3). Catalysed by aldehyde dehydrogenase (NAD+): C1280_25950, C1280_35565.
4-Aminobutyraldehyde => 4-Aminobutanoate. 4-Aminobutyraldehyde + NAD+ + H2O <=> 4-Aminobutanoate + NADH + H+ (R02549, EC 1.2.1.3). Catalysed by aldehyde dehydrogenase (NAD+): C1280_25950, C1280_35565.
Creatinine <=> Creatine. Creatinine + H2O <=> Creatine (R01884, EC 3.5.2.10). Catalysed by creatinine amidohydrolase: C1280_33190.
L-Glutamate 5-semialdehyde => L-Glutamate. L-Glutamate 5-semialdehyde + NAD+ + H2O <=> L-Glutamate + NADH + H+ (R00245, EC 1.2.1.88). Catalysed by RHH-type transcriptional regulator, proline utilization regulon repressor / proline dehydrogenase / delta 1-pyrroline-5-carboxylate dehydrogenase: pruA.
(S)-1-Pyrroline-5-carboxylate => L-Glutamate. (S)-1-Pyrroline-5-carboxylate + NAD+ + 2 H2O <=> L-Glutamate + NADH + H+ (R00707, EC 1.2.1.88). Catalysed by RHH-type transcriptional regulator, proline utilization regulon repressor / proline dehydrogenase / delta 1-pyrroline-5-carboxylate dehydrogenase: pruA.
L-1-Pyrroline-3-hydroxy-5-carboxylate => Hydroxyproline. Hydroxyproline + NAD+ <=> L-1-Pyrroline-3-hydroxy-5-carboxylate + NADH + H+ (R03291, EC 1.5.1.2). Catalysed by pyrroline-5-carboxylate reductase: proC.
L-1-Pyrroline-3-hydroxy-5-carboxylate => Hydroxyproline. Hydroxyproline + NADP+ <=> L-1-Pyrroline-3-hydroxy-5-carboxylate + NADPH + H+ (R03293, EC 1.5.1.2). Catalysed by pyrroline-5-carboxylate reductase: proC.
L-4-Hydroxyglutamate semialdehyde => L-erythro-4-Hydroxyglutamate. L-erythro-4-Hydroxyglutamate + NADH + H+ <=> L-4-Hydroxyglutamate semialdehyde + NAD+ + H2O (R05051, EC 1.2.1.88). Catalysed by RHH-type transcriptional regulator, proline utilization regulon repressor / proline dehydrogenase / delta 1-pyrroline-5-carboxylate dehydrogenase: pruA.
L-erythro-4-Hydroxyglutamate => (4R)-4-Hydroxy-2-oxoglutarate. L-erythro-4-Hydroxyglutamate + 2-Oxoglutarate <=> (4R)-4-Hydroxy-2-oxoglutarate + L-Glutamate (R05052, EC 2.6.1.1). Catalysed by aspartate aminotransferase: C1280_00935, C1280_09175, C1280_32765.
L-1-Pyrroline-3-hydroxy-5-carboxylate => L-erythro-4-Hydroxyglutamate. L-1-Pyrroline-3-hydroxy-5-carboxylate + NAD+ + 2 H2O <=> L-erythro-4-Hydroxyglutamate + NADH + H+ (R04444, EC 1.2.1.88). Catalysed by RHH-type transcriptional regulator, proline utilization regulon repressor / proline dehydrogenase / delta 1-pyrroline-5-carboxylate dehydrogenase: pruA.
L-1-Pyrroline-3-hydroxy-5-carboxylate => L-erythro-4-Hydroxyglutamate. L-1-Pyrroline-3-hydroxy-5-carboxylate + NADP+ + 2 H2O <=> L-erythro-4-Hydroxyglutamate + NADPH + H+ (R04445, EC 1.2.1.88). Catalysed by RHH-type transcriptional regulator, proline utilization regulon repressor / proline dehydrogenase / delta 1-pyrroline-5-carboxylate dehydrogenase: pruA.
trans-3-Hydroxy-L-proline => 1-Pyrroline-2-carboxylate. trans-3-Hydroxy-L-proline <=> 1-Pyrroline-2-carboxylate + H2O (R04374, EC 4.2.1.77). Catalysed by trans-L-3-hydroxyproline dehydratase: C1280_19355.
cis-3-Hydroxy-L-proline => 1-Pyrroline-2-carboxylate. cis-3-Hydroxy-L-proline <=> 1-Pyrroline-2-carboxylate + H2O (R11625, EC 4.2.1.171). Catalysed by cis-L-3-hydroxyproline dehydratase: C1280_02595.

[Other genes on the map]
C1280_26340: TIGR00300 family protein [K28013; EC 4.3.1.12]

Name of this pathway: Arginine and proline metabolism - Gemmata obscuriglobus
KEGG pathway gog00330
Class: Metabolism > Amino acid metabolism

[Modules complete in this genome]
Proline biosynthesis, glutamate => proline (M00015)
Proline degradation, proline => glutamate (M00970)
